mangrove triterpenoid biosynthesis in Chlorella ohadii
Subsystem of Chlorella Ohadii GEM (fayazsoleymani/c_ohadii_GEM), a genome-scale metabolic model of Chlorella ohadii. It holds 4 reactions and 1 gene.
The model file names no subsystems; reactions are grouped by the subsystem or pathway that their identifiers have in BiGG, VMH, KEGG or MetaCyc, so a group may be only a fragment of its pathway.

reaction | equation | compartment | EC | gene rule | PMID
CYCLOARTENOL-SYNTHASE-RXN: cycloartenol synthase | (3S)-2,3-epoxy-2,3-dihydrosqualene [endoplasmicReticulum] + 0.000272257 prot_KAI7842955.1 [0] => cycloartenol [endoplasmicReticulum] | several | 5.4.99.8 | KAI7837939.1 | -
RXN-111: lupeol synthase | (3S)-2,3-epoxy-2,3-dihydrosqualene [endoplasmicReticulum] + 0.000345467 prot_KAI7845082.1 [0] => lupeol [endoplasmicReticulum] | several | 5.4.99.41 | KAI7837939.1 | -
RXN-7570: beta-amyrin synthase | (3S)-2,3-epoxy-2,3-dihydrosqualene [endoplasmicReticulum] + 0.000280483 prot_KAI7845082.1 [0] => beta-amyrin [endoplasmicReticulum] | several | 5.4.99.39 | KAI7837939.1 | -
RXN-8434: alpha-amyrin synthase | (3S)-2,3-epoxy-2,3-dihydrosqualene [endoplasmicReticulum] + 0.000272257 prot_KAI7845082.1 [0] => alpha-amyrin [endoplasmicReticulum] | several | 5.4.99.40 | KAI7837939.1 | -